MapMan bin: Protein modification > targeting peptide maturation > endomembrane system > site-2 protease (S2P)
Species: Daucus carota
Database: MapMan bin assignment (PLAZA 5.0)
Identifier: 18.11.1.3
Parent bin: Protein modification > targeting peptide maturation > endomembrane system

Genes assigned to this bin (1):
- DCAR_004368
